UMP biosynthesis via salvage pathway in Ornithinimicrobium ciconiae

Class: Pyrimidine metabolism. Proteins placed by automatic annotation (unreviewed entries).

Sub-pathway: UMP from uracil
Step 1 of 1: uracil phosphoribosyltransferase (EC 2.4.2.9). Genes: upp (FNH13_03180, A0A516G7F3)
  UMP + diphosphate = 5-phospho-alpha-D-ribose 1-diphosphate + uracil [RHEA:13017]
